Tetrahydrofolate biosynthesis in Planococcus plakortidis

Class: Cofactor biosynthesis. Proteins placed by automatic annotation (unreviewed entries).

Sub-pathway: 2-amino-4-hydroxy-6-hydroxymethyl-7,8-dihydropteridine diphosphate from 7,8-dihydroneopterin triphosphate
Step 3 of 4: dihydroneopterin aldolase (EC 4.1.2.25). Genes: BBI15_12030 (A0A1C7EAG8)
  7,8-dihydroneopterin = 6-hydroxymethyl-7,8-dihydropterin + glycolaldehyde [RHEA:10540]
Step 4 of 4: 2-amino-4-hydroxy-6-hydroxymethyldihydropteridine diphosphokinase (EC 2.7.6.3). Genes: BBI15_12035 (A0A1C7EB20)
  6-hydroxymethyl-7,8-dihydropterin + ATP = (7,8-dihydropterin-6-yl)methyl diphosphate + AMP + H(+) [RHEA:11412]

Sub-pathway: 7,8-dihydrofolate from 2-amino-4-hydroxy-6-hydroxymethyl-7,8-dihydropteridine diphosphate and 4-aminobenzoate
Step 1 of 2: dihydropteroate synthase (EC 2.5.1.15). Genes: BBI15_12025 (A0A1C7EAW7)
  (7,8-dihydropterin-6-yl)methyl diphosphate + 4-aminobenzoate = 7,8-dihydropteroate + diphosphate [RHEA:19949]

Sub-pathway: 5,6,7,8-tetrahydrofolate from 7,8-dihydrofolate
Step 1 of 1: dihydrofolate reductase (EC 1.5.1.3). Genes: BBI15_04360 (A0A1C7ECC6), BBI15_15850 (A0A1C7EDR9)
  (6S)-5,6,7,8-tetrahydrofolate + NADP(+) = 7,8-dihydrofolate + NADPH + H(+) [RHEA:15009]
